Pathway: beta-Lactam resistance - Desulfuromonas soudanensis
KEGG pathway des01501
Organism: Desulfuromonas soudanensis (Prokaryotes > Bacteria > Thermodesulfobacteriota > Desulfuromonas)
Derived from the reference map by orthology, which does not show that the pathway is active here.
Class: Human Diseases > Drug resistance: antimicrobial

Interactions and regulation (reference wiring, genes placed by orthology):
  beta-Lactam antibiotics inhibits mrcA, mrdA, ftsI and the complex of acrB group (acrB, DSOUD_0352 [acrB], DSOUD_2500 [acrB], DSOUD_2594 [acrB]) + acrA group (acrA, DSOUD_0353 [acrA], DSOUD_2499 [acrA], DSOUD_2595 [acrA]) + DSOUD_0354 [tolC] group (DSOUD_0354 [tolC], DSOUD_2135 [tolC], DSOUD_2605 [tolC], DSOUD_2910 [tolC], DSOUD_0899 [oprM]).

Genes:
  DSOUD_0353: RND family efflux transporter, MFP subunit [K03585]
  acrA (DSOUD_0897): RND family efflux transporter, MFP subunit [K03585]
  DSOUD_2499: RND family efflux transporter, MFP subunit [K03585]
  DSOUD_2595: RND family efflux transporter, MFP subunit [K03585]
  DSOUD_0352: multidrug efflux pump subunit AcrB [K18138]
  acrB (DSOUD_0898): multidrug efflux RND transporter permease subunit [K18138]
  DSOUD_2500: multidrug efflux pump subunit AcrB [K18138]
  DSOUD_2594: Multidrug efflux pump subunit AcrB [K18138]
  DSOUD_0899: RND efflux system, outer membrane lipoprotein, NodT family [K18139]
  DSOUD_0354: outer membrane protein TolC [K12340]
  DSOUD_2135: outer membrane protein TolC [K12340]
  DSOUD_2605: outer membrane protein TolC [K12340]
  DSOUD_2910: outer membrane protein TolC [K12340]
  mrcA (DSOUD_3573): membrane carboxypeptidase/penicillin-binding protein [K05366; EC 2.4.99.28, 3.4.16.4]
  mrdA (DSOUD_1107): peptidoglycan glycosyltransferase [K05515; EC 3.4.16.4]
  ftsI (DSOUD_2930): peptidoglycan synthetase FtsI [K03587; EC 3.4.16.4]
